Glycolysis in Lentisphaeria bacterium

Genome GCA_022009855.1 (Other_Bacteria); 7 of 18 orthologous groups present.

- Pgi, Glucose-6-phosphate isomerase (COG0166; EC 5.3.1.9): L6W00_05640 (UKI32997.1, 468 aa)
  alpha-D-glucose 6-phosphate = beta-D-fructose 6-phosphate
- PfkA, 6-phosphofructokinase, ATP- or PPi-dependent (COG0205; EC 2.7.1.11;EC 2.7.1.90): L6W00_10645 (UKI34684.1, 550 aa), L6W00_16995 (UKI29743.1, 432 aa), L6W00_25365 (UKI31129.1, 432 aa)
  beta-D-fructose 6-phosphate + ATP = beta-D-fructose 1,6-bisphosphate + ADP + H(+); beta-D-fructose 6-phosphate + diphosphate = beta-D-fructose 1,6-bisphosphate + phosphate + H(+)
- RbsK, 6-phosphofructokinase, ribokinase family (COG0524; EC 2.7.1.11): L6W00_01315 (UKI32285.1, 328 aa), L6W00_09190 (UKI33583.1, 304 aa), L6W00_09915 (UKI33704.1, 72 aa), L6W00_15035 (UKI34569.1, 330 aa), L6W00_23225 (UKI30773.1, 237 aa), L6W00_25115 (UKI31087.1, 130 aa), L6W00_25120 (UKI31088.1, 256 aa), L6W00_25710 (UKI34822.1, 365 aa)
  beta-D-fructose 6-phosphate + ATP = beta-D-fructose 1,6-bisphosphate + ADP + H(+)
- Fba, Fructose bisphosphate aldolase, class II (COG0191; EC 4.1.2.13): L6W00_08125 (UKI33405.1, 112 aa), L6W00_29660 (UKI31832.1, 327 aa)
  beta-D-fructose 1,6-bisphosphate = D-glyceraldehyde 3-phosphate + dihydroxyacetone phosphate
- TpiA, Triosephosphate isomerase (COG0149; EC 5.3.1.1): L6W00_06640 (UKI33163.1, 256 aa)
  D-glyceraldehyde 3-phosphate = dihydroxyacetone phosphate
- GapA, Glyceraldehyde-3-phosphate dehydrogenase (COG0057; EC 1.2.1.12): L6W00_12800 (UKI34178.1, 332 aa)
  D-glyceraldehyde 3-phosphate + phosphate + NAD(+) = (2R)-3-phospho-glyceroyl phosphate + NADH + H(+)
- ApgM, Phosphoglycerate mutase, BPG-independent, archaeal type (COG3635; EC 5.4.2.12): L6W00_28195 (UKI31586.1, 403 aa)
  (2R)-2-phosphoglycerate = (2R)-3-phosphoglycerate
Not found in this genome: Glk (COG0837), Hxk (COG5026), OxdD (COG2140), Pfk2 (COG4809), Fba1 (COG3588), FbaB (COG1830), Pgk (COG0126), GpmA (COG0588), GpmI (COG0696), Eno (COG0148), PykF (COG0469)
